NAD biosynthesis in Cupidesulfovibrio liaohensis KPS

Genome GCF_031326125.1 (Thermodesulfobacteriota); 6 of 9 orthologous groups present.

- NadB, Aspartate oxidase (COG0029; EC 1.4.3.16): KPS_RS03225 (WP_309542011.1, 530 aa), KPS_RS13995 (WP_309540811.1, 492 aa)
  L-aspartate + O2 = iminosuccinate + H2O2
- NadA, Quinolinate synthase (COG0379; EC 2.5.1.72): KPS_RS03220 (WP_309542010.1, 349 aa)
  iminosuccinate + dihydroxyacetone phosphate = quinolinate + phosphate + 2 H2O + H(+)
- NadC, Nicotinate-nucleotide pyrophosphorylase (COG0157; EC 2.4.2.19): KPS_RS03215 (WP_309542009.1, 302 aa)
  nicotinate beta-D-ribonucleotide + CO2 + diphosphate = quinolinate + 5-phospho-alpha-D-ribose 1-diphosphate + 2 H(+)
- NadD, Nicotinate mononucleotide adenylyltransferase (COG1057; EC 2.7.7.18): KPS_RS03670 (WP_309542086.1, 289 aa)
  nicotinate beta-D-ribonucleotide + ATP + H(+) = deamido-NAD(+) + diphosphate
- NadE, NAD+ synthase (COG0171; EC 6.3.1.5): KPS_RS02830 (WP_309541943.1, 556 aa)
  deamido-NAD(+) + NH4(+) + ATP = AMP + diphosphate + NAD(+) + H(+)
- PncC, Nicotinamide mononucleotide deamidase (COG1546; EC 3.5.1.42): KPS_RS05470 (WP_309542406.1, 193 aa)
  beta-nicotinamide D-ribonucleotide + H2O = nicotinate beta-D-ribonucleotide + NH4(+)
Not found in this genome: PncB (COG1488), NadR (COG1056), NadR3 (COG3172)
